L-methionine biosynthesis via de novo pathway in Variovorax guangxiensis

Class: Amino-acid biosynthesis. Proteins placed by automatic annotation (unreviewed entries).

Sub-pathway: L-homoserine from L-aspartate
Step 1 of 3: aspartate kinase (EC 2.7.2.4). Genes: EAH82_04165 (A0A502E2M0), GGD71_002013 (A0A840FI81)
  L-aspartate + ATP = 4-phospho-L-aspartate + ADP [RHEA:23776]
Step 2 of 3: aspartate-semialdehyde dehydrogenase (EC 1.2.1.11). Genes: asd (EAH82_15700, A0A502DK28), asd (GGD71_000877, A0A840FLL8)
  L-aspartate 4-semialdehyde + phosphate + NADP(+) = 4-phospho-L-aspartate + NADPH + H(+) [RHEA:24284]

Sub-pathway: O-succinyl-L-homoserine from L-homoserine
Step 1 of 1: homoserine O-succinyltransferase (EC 2.3.1.46). Genes: metXS (EAH82_10560, A0A502DUR0), metXS (GGD71_003245, A0A840FQN3)
  L-homoserine + succinyl-CoA = O-succinyl-L-homoserine + CoA [RHEA:22008]

Sub-pathway: L-homocysteine from O-succinyl-L-homoserine
Step 1 of 1. Genes: metZ (EAH82_13070, A0A502DRD7), metZ (GGD71_005617, A0A840G6E1)
  O-succinyl-L-homoserine + hydrogen sulfide = L-homocysteine + succinate [RHEA:27826]

Sub-pathway: L-methionine from L-homocysteine (MetE route)
Step 1 of 1: 5-methyltetrahydropteroyltriglutamate--homocysteine S-methyltransferase (EC 2.1.1.14). Genes: metE (GGD71_001791, A0A840FUV8)
  5-methyltetrahydropteroyltri-L-glutamate + L-homocysteine = tetrahydropteroyltri-L-glutamate + L-methionine [RHEA:21196]

Sub-pathway: L-methionine from L-homocysteine (MetH route)
Step 1 of 1: methionine synthase (EC 2.1.1.13). Genes: EAH82_11415 (A0A502DV42), GGD71_004181 (A0A840FVC4)
  (6S)-5-methyl-5,6,7,8-tetrahydrofolate + L-homocysteine = (6S)-5,6,7,8-tetrahydrofolate + L-methionine [RHEA:11172]

Not placed at a step:
Other members. Genes: EAH82_13595 (A0A502DQY9), GGD71_002264 (A0A840FM64), GGD71_005136 (A0A840FQS0)
